# Endocrine resistance - Phyllostomus discolor (pale spear-nosed bat)
KEGG pathway pdic01522
Organism: Phyllostomus discolor (pale spear-nosed bat) (Eukaryotes > Animals > Mammals > Chiroptera)
Projected from a reference pathway through KEGG orthologs, so not all of it need apply to this organism.
Class: Human Diseases > Drug resistance: antineoplastic

[Interactions and regulation (reference wiring, genes placed by orthology)]
  Endoxifen inhibits ESR1/ESR2.
  Fulvestrant (JAN/USP/INN) inhibits ESR1/ESR2.
  Estradiol-17beta has lost its interaction with ESR1/ESR2.
  ESR1/ESR2 binds NCOA3 group (NCOA3, MED1, CARM1, 114490703 [CARM1]).
  Estradiol-17beta activates GPER1.
  GPER1 activates 114506244 [GNAS]/114507035 [GNAS].
  114506244 [GNAS]/114507035 [GNAS] activates SRC and ADCY2 group (ADCY2, ADCY3, ADCY4, ADCY5, ADCY6, ADCY7, ADCY8, ADCY9, 114490247 [ADCY1], 114503776 [ADCY9]).
  SRC activates MMP2/MMP9.
  MMP2/MMP9 activates HBEGF.
  HBEGF activates HBEGF.
  HBEGF activates EGFR.
  EGFR activates SHC1 group (SHC1, SHC2, SHC3, SHC4) and PIK3CA group (PIK3CA, PIK3CD, PIK3CB, PIK3R3, PIK3R1, PIK3R2).
  SHC1 group activates GRB2.
  GRB2 activates SOS2/SOS1.
  SOS2/SOS1 activates HRAS/KRAS/NRAS.
  HRAS/KRAS/NRAS activates ARAF/BRAF/RAF1.
  ARAF/BRAF/RAF1 activates MAP2K1/MAP2K2 by phosphorylation.
  MAP2K1/MAP2K2 activates MAPK3/MAPK1 by phosphorylation.
  MAPK3/MAPK1 activates JUN and FOS by phosphorylation.
  PIK3CA group indirectly activates AKT1/AKT2/AKT3.
  AKT1/AKT2/AKT3 indirectly activates MTOR.
  MTOR activates RPS6KB2/RPS6KB1.
  RPS6KB2/RPS6KB1 activates NCOA3 group, ESR1/ESR2 and FOS/JUN/SP1 by phosphorylation.
  NCOA3 group binds FOS/JUN/SP1.
  ADCY2 group activates 3',5'-Cyclic AMP.
  3',5'-Cyclic AMP activates PRKACB/PRKACA.
  PRKACB/PRKACA inhibits ARAF/BRAF/RAF1 by phosphorylation.
  PRKACB/PRKACA activates ESR1/ESR2, NCOA3 group, FOS/JUN/SP1 and RPS6KB2/RPS6KB1 by phosphorylation.
  ESR1/ESR2 binds NCOR1.
  IGF1 activates IGF1R.
  IGF1R activates SHC1 group and PIK3CA group.
  GPER1 binds PTK2 and SRC.
  PTK2 binds SRC.
  PTK2 activates PIK3CA group.
  Tamoxifen (INN) activates GPER1.
  ERBB2 activates SHC1 group and PIK3CA group.
  NCOA3 group binds SRC.
  SRC activates ESR1/ESR2, NCOA3 group and FOS/JUN/SP1 by phosphorylation.
  MAPK14 group (MAPK14, MAPK13, MAPK12, MAPK11) activates ESR1/ESR2, NCOA3 group and FOS/JUN/SP1 by phosphorylation.
  JAG1/JAG2 activates NOTCH1 group (NOTCH1, NOTCH2, NOTCH3, NOTCH4).
  BCL2 inhibits BAX, BAD and BIK.
  MAPK10/MAPK8/MAPK9 activates ESR1/ESR2, NCOA3 group and FOS/JUN/SP1 by phosphorylation.
  MDM2 inhibits TP53.
  TP53 activates CDKN2C, CDKN1A and CDKN1B.
  CDKN1A inhibits CDK4.
  CDK4 inhibits RB1.
  RB1 inhibits E2F1/E2F2/E2F3.
  CDKN1B inhibits CDK4.
  CDKN2C inhibits CDK4.
  CCND1 activates CDK4.
  DLL1/DLL4/DLL3 activates NOTCH1 group.

[Genes]
  PIK3CA (114490993): LOW QUALITY PROTEIN: phosphatidylinositol 4,5-bisphosphate 3-kinase catalytic subunit alpha isoform [K00922; EC 2.7.1.153]
  PIK3CD (114497407): phosphatidylinositol 4,5-bisphosphate 3-kinase catalytic subunit delta isoform isoform X1 [K00922; EC 2.7.1.153]
  PIK3CB (114501452): phosphatidylinositol 4,5-bisphosphate 3-kinase catalytic subunit beta isoform isoform X1 [K00922; EC 2.7.1.153]
  MMP2 (114488295): 72 kDa type IV collagenase [K01398; EC 3.4.24.24]
  MMP9 (114506744): matrix metalloproteinase-9 [K01403; EC 3.4.24.35]
  CDK4 (114512697): cyclin-dependent kinase 4 [K02089; EC 2.7.11.22]
  BAD (114499526): bcl2-associated agonist of cell death isoform X2 [K02158]
  BAX (114510992): apoptosis regulator BAX isoform X1 [K02159]
  BCL2 (114507071): apoptosis regulator Bcl-2 [K02161]
  NOTCH1 (114496082): Notch 1 [K02599]
  PIK3R3 (114496100): phosphatidylinositol 3-kinase regulatory subunit gamma isoform X1 [K02649]
  PIK3R1 (114501063): phosphatidylinositol 3-kinase regulatory subunit alpha isoform X1 [K02649]
  PIK3R2 (114502559): phosphatidylinositol 3-kinase regulatory subunit beta [K02649]
  HRAS (114499504): GTPase HRas isoform X2 [K02833]
  SOS2 (114493440): LOW QUALITY PROTEIN: son of sevenless homolog 2 [K03099]
  SOS1 (114499241): son of sevenless homolog 1 isoform X1 [K03099]
  GPER1 (114510262): G-protein coupled estrogen receptor 1 [K04246]
  PRKACB (114496184): cAMP-dependent protein kinase catalytic subunit beta isoform X1 [K04345; EC 2.7.11.11]
  PRKACA (114502442): cAMP-dependent protein kinase catalytic subunit alpha isoform X1 [K04345; EC 2.7.11.11]
  EGFR (114507607): epidermal growth factor receptor [K04361; EC 2.7.10.1]
  GRB2 (114503433): growth factor receptor-bound protein 2 [K04364]
  BRAF (114507230): serine/threonine-protein kinase B-raf isoform X2 [K04365; EC 2.7.11.1]
  RAF1 (114501905): RAF proto-oncogene serine/threonine-protein kinase [K04366; EC 2.7.11.1]
  MAP2K1 (114491735): dual specificity mitogen-activated protein kinase kinase 1 isoform X1 [K04368; EC 2.7.12.2]
  MAP2K2 (114503388): dual specificity mitogen-activated protein kinase kinase 2 [K04369; EC 2.7.12.2]
  MAPK3 (114496946): mitogen-activated protein kinase 3 [K04371; EC 2.7.11.24]
  MAPK1 (114510156): mitogen-activated protein kinase 1 [K04371; EC 2.7.11.24]
  FOS (114493153): proto-oncogene c-Fos [K04379]
  MAPK10 (114492422): mitogen-activated protein kinase 10 isoform X1 [K04440; EC 2.7.11.24]
  MAPK8 (114496029): mitogen-activated protein kinase 8 [K04440; EC 2.7.11.24]
  MAPK9 (114509631): mitogen-activated protein kinase 9 isoform X2 [K04440; EC 2.7.11.24]
  MAPK14 (114493876): mitogen-activated protein kinase 14 isoform X1 [K04441; EC 2.7.11.24]
  MAPK13 (114493878): mitogen-activated protein kinase 13 isoform X2 [K04441; EC 2.7.11.24]
  MAPK12 (114513098): mitogen-activated protein kinase 12 [K04441; EC 2.7.11.24]
  MAPK11 (114513304): mitogen-activated protein kinase 11 isoform X2 [K04441; EC 2.7.11.24]
  JUN (114496428): transcription factor AP-1 [K04448]
  TP53 (114515376): cellular tumor antigen p53 isoform X1 [K04451]
  AKT1 (114492688): RAC-alpha serine/threonine-protein kinase [K04456; EC 2.7.11.1]
  AKT2 (114510957): RAC-beta serine/threonine-protein kinase [K04456; EC 2.7.11.1]
  AKT3 (114512350): RAC-gamma serine/threonine-protein kinase [K04456; EC 2.7.11.1]
  CCND1 (114500683): G1/S-specific cyclin-D1 [K04503]
  114506244: guanine nucleotide-binding protein G(s) subunit alpha isoform X1 [K04632]
  114507035: neuroendocrine secretory protein 55-like [K04632]
  NCOR1 (114514979): nuclear receptor co-repressor 1 [K04650]
  SP1 (114513239): transcription factor Sp1 [K04684]
  RPS6KB2 (114499422): ribosomal protein S6 kinase beta-2 [K04688; EC 2.7.11.1]
  RPS6KB1 (114502684): ribosomal protein S6 kinase beta-1 isoform X1 [K04688; EC 2.7.11.1]
  ERBB2 (114502459): receptor tyrosine-protein kinase erbB-2 isoform X1 [K05083; EC 2.7.10.1]
  IGF1R (114488551): insulin-like growth factor 1 receptor isoform X2 [K05087; EC 2.7.10.1]
  IGF1 (114513472): insulin-like growth factor I isoform X1 [K05459]
  ABCB11 (114494388): LOW QUALITY PROTEIN: bile salt export pump [K05664]
  SRC (114506489): proto-oncogene tyrosine-protein kinase Src isoform X1 [K05704; EC 2.7.10.2]
  PTK2 (114514474): focal adhesion kinase 1 isoform X9 [K05725; EC 2.7.10.2]
  114490703: histone-arginine methyltransferase CARM1-like isoform X1 [K05931; EC 2.1.1.319]
  CARM1 (114502296): histone-arginine methyltransferase CARM1 isoform X1 [K05931; EC 2.1.1.319]
  DLL1 (114490074): delta-like protein 1 [K06051]
  DLL4 (114493174): delta-like protein 4 [K06051]
  DLL3 (114511339): delta-like protein 3 [K06051]
  JAG1 (114506205): LOW QUALITY PROTEIN: protein jagged-1 [K06052]
  SHC1 (114488773): SHC-transforming protein 1 isoform X2 [K06279]
  RB1 (114508470): LOW QUALITY PROTEIN: retinoblastoma-associated protein [K06618]
  E2F3 (114496340): transcription factor E2F3 isoform X1 [K06620]
  CDKN2C (114497779): cyclin-dependent kinase inhibitor 2C [K06622]
  CDKN1B (114512889): cyclin-dependent kinase inhibitor 1B [K06624]
  CDKN1A (114494317): cyclin-dependent kinase inhibitor 1 [K06625]
  MDM2 (114513642): E3 ubiquitin-protein ligase Mdm2 isoform X1 [K06643; EC 2.3.2.27]
  MTOR (114496034): serine/threonine-protein kinase mTOR [K07203; EC 2.7.11.1]
  KRAS (114512682): GTPase KRas isoform X1 [K07827]
  NRAS (114489186): GTPase NRas [K07828]
  114490247: adenylate cyclase type 1 [K08041; EC 4.6.1.1]
  ADCY2 (114508056): adenylate cyclase type 2 [K08042; EC 4.6.1.1]
  ADCY3 (114500049): adenylate cyclase type 3 isoform X1 [K08043; EC 4.6.1.1]
  ADCY4 (114492860): adenylate cyclase type 4 [K08044; EC 4.6.1.1]
  ADCY5 (114490544): adenylate cyclase type 5 [K08045; EC 4.6.1.1]
  ADCY6 (114512738): adenylate cyclase type 6 [K08046; EC 4.6.1.1]
  ADCY7 (114488191): adenylate cyclase type 7 isoform X1 [K08047; EC 4.6.1.1]
  ADCY8 (114514654): adenylate cyclase type 8 isoform X1 [K08048; EC 4.6.1.1]
  114503776: adenylate cyclase type 9-like [K08049; EC 4.6.1.1]
  ADCY9 (114505902): adenylate cyclase type 9 [K08049; EC 4.6.1.1]
  HBEGF (114509723): proheparin-binding EGF-like growth factor isoform X1 [K08523]
  ESR1 (114494656): estrogen receptor [K08550]
  ESR2 (114492760): estrogen receptor beta [K08551]
  ARAF (114504860): serine/threonine-protein kinase A-Raf isoform X1 [K08845; EC 2.7.11.1]
  E2F2 (114496714): transcription factor E2F2 [K09389]
  NCOA3 (114506822): nuclear receptor coactivator 3 isoform X2 [K11256; EC 2.3.1.48]
  MED1 (114503434): mediator of RNA polymerase II transcription subunit 1 [K15144]
  SHC2 (114504166): SHC-transforming protein 2 [K17447]
  SHC3 (114512532): SHC-transforming protein 3 [K17448]
  SHC4 (114492960): LOW QUALITY PROTEIN: SHC-transforming protein 4 [K17449]
  E2F1 (114506109): transcription factor E2F1 [K17454]
  BIK (114512635): Bcl-2-interacting killer [K18452]
  NOTCH2 (114488857): neurogenic locus notch homolog protein 2 isoform X1 [K20994]
  NOTCH3 (114502481): Notch 3 [K20995]
  NOTCH4 (114495474): Notch 4 [K20996]
  JAG2 (114493187): jagged-2 [K21635]
